A KEGG organism pathway
Organism: Acinetobacter larvae (Prokaryotes > Bacteria > other Gammaproteobacteria > Acinetobacter)
The steps and any description are KEGG's general ones. This genome's genes are matched to them by orthology.

[Reaction sequence 1]
Step 1: Oxaloacetate + Propanoyl-CoA <=> 2-Methylcitrate. 2-Methylcitrate + CoA <=> Propanoyl-CoA + Oxaloacetate + H2O (R00931, EC 2.3.3.5). Catalysed by 2-methylcitrate synthase: BFG52_10050.
Step 2: 2-Methylcitrate => 2-Methyl-trans-aconitate. 2-Methylcitrate <=> 2-Methyl-trans-aconitate + H2O (R11263, EC 4.2.1.117). Catalysed by 2-methylcitrate dehydratase (2-methyl-trans-aconitate forming): BFG52_03535.
Step 3: 2-Methyl-trans-aconitate <=> (Z)-But-2-ene-1,2,3-tricarboxylate (R11264, EC 5.3.3.-). Catalysed by 2-methylaconitate isomerase: BFG52_04570.
Step 4: (Z)-But-2-ene-1,2,3-tricarboxylate <=> (2S,3R)-3-Hydroxybutane-1,2,3-tricarboxylate. (2S,3R)-3-Hydroxybutane-1,2,3-tricarboxylate <=> (Z)-But-2-ene-1,2,3-tricarboxylate + H2O (R04425, EC 4.2.1.99). Catalysed by aconitate hydratase 2 / 2-methylisocitrate dehydratase: BFG52_09345; aconitate hydratase A / 2-methylisocitrate dehydratase: BFG52_13740.
Step 5: (2S,3R)-3-Hydroxybutane-1,2,3-tricarboxylate <=> Succinate. (2S,3R)-3-Hydroxybutane-1,2,3-tricarboxylate <=> Pyruvate + Succinate (R00409, EC 4.1.3.30). Catalysed by isocitrate/methylisocitrate lyase: BFG52_04665; methylisocitrate lyase: BFG52_10055.
Step 6: Succinate => Fumarate. Quinone + Succinate <=> Hydroquinone + Fumarate (R02164, EC 1.3.5.1). Catalysed by succinate dehydrogenase flavoprotein subunit: BFG52_05115; succinate dehydrogenase iron-sulfur subunit: BFG52_05120; succinate dehydrogenase cytochrome b subunit: BFG52_05105; succinate dehydrogenase membrane anchor subunit: BFG52_05110.
Step 7: Fumarate => (S)-Malate. (S)-Malate <=> Fumarate + H2O (R01082, EC 4.2.1.2). Catalysed by fumarate hydratase, class I: BFG52_13835; fumarate hydratase, class II: BFG52_10100.
Step 8: (S)-Malate => Oxaloacetate. (S)-Malate + NAD+ <=> Oxaloacetate + NADH + H+ (R00342, EC 1.1.1.37). Catalysed by malate dehydrogenase: BFG52_14215. Alternatively: (S)-Malate + Quinone <=> Oxaloacetate + Hydroquinone (R00361, EC 1.1.5.4). Catalysed by malate dehydrogenase (quinone): BFG52_06910.

[Further reactions]
  Propanoyl-CoA <=> Propenoyl-CoA. Electron-transferring flavoprotein + Propanoyl-CoA <=> Reduced electron-transferring flavoprotein + Propenoyl-CoA (R04432, EC 1.3.8.1). Catalysed by butyryl-CoA dehydrogenase: BFG52_06515.
  Propenoyl-CoA <=> 3-Hydroxypropionyl-CoA. 3-Hydroxypropionyl-CoA <=> Propenoyl-CoA + H2O (R03045, EC 4.2.1.17). Catalysed by enoyl-CoA hydratase: BFG52_06520; 3-hydroxyacyl-CoA dehydrogenase / enoyl-CoA hydratase / 3-hydroxybutyryl-CoA epimerase / enoyl-CoA isomerase: BFG52_14970.
  3-Oxopropanoate => Acetyl-CoA. 3-Oxopropanoate + CoA + NAD+ <=> Acetyl-CoA + CO2 + NADH + H+ (R00705, EC 1.2.1.18, 1.2.1.27). Catalysed by malonate-semialdehyde dehydrogenase (acetylating) / methylmalonate-semialdehyde dehydrogenase: BFG52_06500, BFG52_09730.
  3-Oxopropanoate => Acetyl-CoA. 3-Oxopropanoate + CoA + NADP+ <=> Acetyl-CoA + CO2 + NADPH + H+ (R00706, EC 1.2.1.18). Catalysed by malonate-semialdehyde dehydrogenase (acetylating) / methylmalonate-semialdehyde dehydrogenase: BFG52_06500, BFG52_09730.
  Propanoyl-CoA => (S)-Methylmalonyl-CoA. ATP + Propanoyl-CoA + HCO3- <=> ADP + Orthophosphate + (S)-Methylmalonyl-CoA (R01859, EC 6.4.1.3). Catalysed by acetyl-CoA/propionyl-CoA/long-chain acyl-CoA carboxylase, biotin carboxylase, biotin carboxyl carrier protein: BFG52_02260.
  Propanoyl-CoA <=> Propionyladenylate. Propionyladenylate + CoA <=> AMP + Propanoyl-CoA (R00926, EC 6.2.1.1). Catalysed by acetyl-CoA synthetase: BFG52_06510, BFG52_15670.
  Propionyladenylate <=> Propanoate. ATP + Propanoate <=> Diphosphate + Propionyladenylate (R01354, EC 6.2.1.1). Catalysed by acetyl-CoA synthetase: BFG52_06510, BFG52_15670.
  Propanoyl phosphate <=> Propanoyl-CoA. Propanoyl-CoA + Orthophosphate <=> Propanoyl phosphate + CoA (R00921, EC 2.3.1.8). Catalysed by phosphate acetyltransferase: BFG52_13810.
  Thiamin diphosphate + 2-Oxobutanoate => 2-(alpha-Hydroxypropyl)thiamine diphosphate. 2-Oxobutanoate + Thiamin diphosphate <=> 2-(alpha-Hydroxypropyl)thiamine diphosphate + CO2 (R10996, EC 1.2.4.4). Catalysed by 2-oxoisovalerate dehydrogenase E1 component: BFG52_04940.
  2-(alpha-Hydroxypropyl)thiamine diphosphate + Enzyme N6-(lipoyl)lysine <=> Enzyme N6-(S-propyldihydrolipoyl)lysine + Thiamin diphosphate (R10997, EC 1.2.4.4). Catalysed by 2-oxoisovalerate dehydrogenase E1 component: BFG52_04940.
  Enzyme N6-(dihydrolipoyl)lysine => Enzyme N6-(lipoyl)lysine. Enzyme N6-(dihydrolipoyl)lysine + NAD+ <=> Enzyme N6-(lipoyl)lysine + NADH + H+ (R07618, EC 1.8.1.4). Catalysed by dihydrolipoyl dehydrogenase: BFG52_00685, BFG52_04950, BFG52_05135, BFG52_12750.
  Propanoate <=> Propanoyl phosphate. ATP + Propanoate <=> ADP + Propanoyl phosphate (R01353, EC 2.7.2.1). Catalysed by acetate kinase: BFG52_13805.
  3-Oxopropanoate <=> beta-Alanine. L-Alanine + 3-Oxopropanoate <=> Pyruvate + beta-Alanine (R00907, EC 2.6.1.18). Catalysed by beta-alanine--pyruvate transaminase: BFG52_09725.
  beta-Alanine <=> 3-Oxopropanoate. beta-Alanine + 2-Oxoglutarate <=> 3-Oxopropanoate + L-Glutamate (R00908, EC 2.6.1.19). Catalysed by 4-aminobutyrate aminotransferase: BFG52_12675; 4-aminobutyrate aminotransferase / (S)-3-amino-2-methylpropionate transaminase / 5-aminovalerate transaminase: BFG52_03675.
  Acetyl-CoA => Malonyl-CoA. ATP + Acetyl-CoA + HCO3- <=> ADP + Orthophosphate + Malonyl-CoA (R00742, EC 6.4.1.2). Catalysed by acetyl-CoA carboxylase, biotin carboxylase subunit: BFG52_10140; acetyl-CoA carboxylase carboxyl transferase subunit alpha: BFG52_12845; acetyl-CoA carboxylase carboxyl transferase subunit beta: BFG52_13285; acetyl-CoA carboxylase biotin carboxyl carrier protein: BFG52_10135; acetyl-CoA/propionyl-CoA/long-chain acyl-CoA carboxylase, biotin carboxylase, biotin carboxyl carrier protein: BFG52_02260.
  (S)-Methylmalonate semialdehyde => Propanoyl-CoA. (S)-Methylmalonate semialdehyde + CoA + NAD+ <=> Propanoyl-CoA + CO2 + NADH + H+ (R00935, EC 1.2.1.27). Catalysed by malonate-semialdehyde dehydrogenase (acetylating) / methylmalonate-semialdehyde dehydrogenase: BFG52_06500, BFG52_09730.
  Succinate <=> Succinyl-CoA. ATP + Succinate + CoA <=> ADP + Orthophosphate + Succinyl-CoA (R00405, EC 6.2.1.5). Catalysed by succinyl-CoA synthetase alpha subunit: BFG52_05145; succinyl-CoA synthetase beta subunit: BFG52_05140.

This pathway is Propanoate metabolism - Acinetobacter larvae.
KEGG pathway ala00640
Class: Metabolism > Carbohydrate metabolism

[Modules complete in this genome]
  Methylcitrate cycle (M00982)
